MapMan bin: Solute transport > carrier-mediated transport > DMT superfamily > NST-TPT group > nucleotide sugar transporter (UUAT)
Species: Salvia bowleyana
Database: MapMan bin assignment (PLAZA 5.0)
Identifier: 24.2.1.1.11
Parent bin: Solute transport > carrier-mediated transport > DMT superfamily > NST-TPT group

Genes assigned to this bin (5):
SalBow6G1301 SalBow6G6795 SalBow6G0353 SalBow6G7143 SalBow5G4706
